Carbohydrates and related molecules in Hyphomonas polymorpha PS728
Subsystem of EMBL GEMs Hyphomonas polymorpha PS728, a genome-scale metabolic model of Hyphomonas polymorpha PS728. It holds 6 reactions and 5 genes.
The model file names no subsystems; reactions are grouped by the subsystem or pathway that their identifiers have in BiGG, VMH, KEGG or MetaCyc, so a group may be only a fragment of its pathway.

1. Aldehyde dehydrogenase  propanal  NAD (ALDD3)
   H2O + NAD+ + Propanal => 2 H+ + NADH + Propionate (n-C3:0)  (cytosol)
   Genes: WP_035594623.1

2. FORAMD, EC 3.5.1.49
   H2O + Formamide => Formate + Ammonium  (cytosol)
   Genes: WP_051612454.1

3. Glyoxalate carboligase (GLXCBL), EC 4.1.1.47
   2 Glyoxylate + H+ => CO2 + 2 Hydroxy 3 oxopropanoate  (cytosol)

4. 2 hydroxy 3 oxopropionate reductase  NAD (HOXPRx), EC 1.1.1, 1.1.1.60
   (R)-Glycerate + NAD+ <=> H+ + NADH + 2 Hydroxy 3 oxopropanoate  (cytosol)
   Genes: WP_051612280.1

5. Methyl cis aconitase (MCA)
   2-Methylcitrate <=> Methylisocitrate  (cytosol)
   Genes: WP_035594315.1

6. Maltodextrin glucosidase  dextrin (MLTG6)
   2 H2O + Dextrin => 2 D-Glucose  (cytosol)
   Genes: WP_035600039.1